Organism: Mus musculus (translated from human by orthology)

Regulation collected from pathway and interaction resources:
Binding partners, no direction known: Snapin [HuRI, IntAct; PMID 32296183]

Target: Krt24
Identifier: A1L317
Protein name: Keratin, type I cytoskeletal 24